Complex: Predicted complex CPSF6-CPSF7-CRTAP-KIAA1217 and others
Organism: Homo sapiens
Complex Portal accession: CPX-19393

Components:
- NUDT21 (Cleavage and polyadenylation specificity factor subunit 5, UniProt O43809)
- CRTAP (Cartilage-associated protein, UniProt O75718)
- CPSF6 (Cleavage and polyadenylation specificity factor subunit 6, UniProt Q16630)
- KIAA1217 (Sickle tail protein homolog, UniProt Q5T5P2)
- P3H2 (Prolyl 3-hydroxylase 2, UniProt Q8IVL5)
- CPSF7 (Cleavage and polyadenylation specificity factor subunit 7, UniProt Q8N684)

hu.MAP: huMAP3_11011.1
Evidence: machine learning method evidence used in automatic assertion (ECO:0008004)